Autophagy - other - Puma concolor (puma)
KEGG pathway pcoo04136
Organism: Puma concolor (puma) (Eukaryotes > Animals > Mammals > Carnivora)
Derived from the reference map by orthology, which does not show that the pathway is active here.
Class: Cellular Processes > Transport and catabolism

Autophagy is a degradative pathway for the removal of cytoplasmic materials in eukaryotic cells, and is characterized by the formation of a double-membrane structure called the autophagosome, either in a housekeeping capacity or during stress and senescence. The process of autophagy could be divided into several stages: induction, vesicle nucleation, elongation and closure, and fusion and digestion. Most essential autophagic machineries are conserved throughout eukaryotes (see map04140 for animals and map04138 for fungi). This map is for other eukaryotes including plants and protists, where autophagy related genes (ATGs) play similar roles in the life cycle. However, autophagy has been relatively less studied in lower eukaryotes.

Interactions and regulation (reference wiring, genes placed by orthology):
* MTOR binds MLST8.
* The complex of MTOR + MLST8 inhibits the complex of ULK2 + ATG13 + ATG101 by phosphorylation.
* The complex of MTOR + MLST8 activates IGBP1.
* IGBP1 activates PPP2CA/PPP2CB.
* PPP2CA/PPP2CB inhibits the complex of ULK2 + ATG13 + ATG101 by dephosphorylation.
* ULK2 activates ATG13.
* ATG13 binds ATG101.
* PIK3C3 activates 1-Phosphatidyl-D-myo-inositol by phosphorylation.
* ATG10 activates ATG12.
* ATG5 binds ATG12.
* ATG16L1 binds the complex of ATG12 + ATG5.
* The complex of ATG16L1 + ATG12 + ATG5 indirectly activates GABARAP/GABARAPL2/GABARAPL1.
* The complex of ATG16L1 + ATG12 + ATG5 activates ATG3.
* ATG3 activates GABARAP/GABARAPL2/GABARAPL1.
* ATG4D group (ATG4D, ATG4A, ATG4B, ATG4C) activates GABARAP/GABARAPL2/GABARAPL1.
* ATG4D group inhibits the complex of GABARAP/GABARAPL2/GABARAPL1 + Phosphatidylethanolamine.
* ATG7 activates ATG12 and GABARAP/GABARAPL2/GABARAPL1.

Genes:
* PIK3C3 (112868128): phosphatidylinositol 3-kinase catalytic subunit type 3 [K00914; EC 2.7.1.137]
* PPP2CA (112860397): serine/threonine-protein phosphatase 2A catalytic subunit alpha isoform isoform X1 [K04382; EC 3.1.3.16]
* PPP2CB (112870013): serine/threonine-protein phosphatase 2A catalytic subunit beta isoform [K04382; EC 3.1.3.16]
* MTOR (112848905): serine/threonine-protein kinase mTOR [K07203; EC 2.7.11.1]
* MLST8 (112853257): target of rapamycin complex subunit LST8 isoform X1 [K08266]
* ULK2 (112857056): serine/threonine-protein kinase ULK2 [K08269; EC 2.7.11.1]
* ATG13 (112864915): autophagy-related protein 13 [K08331]
* PIK3R4 (112849662): phosphoinositide 3-kinase regulatory subunit 4 [K08333; EC 2.7.11.1]
* BECN1 (112853991): beclin-1 [K08334]
* BECN2 (112863210): beclin-2 [K08334]
* ATG12 (112861662): ubiquitin-like protein ATG12 [K08336]
* ATG7 (112857913): ubiquitin-like modifier-activating enzyme ATG7 [K08337]
* ATG5 (112862046): autophagy protein 5 [K08339]
* GABARAP (112857163): gamma-aminobutyric acid receptor-associated protein [K08341]
* GABARAPL2 (112857590): gamma-aminobutyric acid receptor-associated protein-like 2 [K08341]
* GABARAPL1 (112867267): gamma-aminobutyric acid receptor-associated protein-like 1 [K08341]
* ATG4D (112852266): LOW QUALITY PROTEIN: cysteine protease ATG4D [K08342; EC 3.4.22.-]
* ATG4A (112870599): cysteine protease ATG4A [K08342; EC 3.4.22.-]
* ATG4B (112871675): cysteine protease ATG4B [K08342; EC 3.4.22.-]
* ATG4C (112872119): cysteine protease ATG4C [K08342; EC 3.4.22.-]
* ATG3 (112849319): ubiquitin-like-conjugating enzyme ATG3 [K08343]
* IGBP1 (112870937): immunoglobulin-binding protein 1 isoform X1 [K17606]
* ATG10 (112860930): ubiquitin-like-conjugating enzyme ATG10 [K17888]
* ATG16L1 (112848928): autophagy-related protein 16-1 [K17890]
* ATG2A (112851920): autophagy-related protein 2 homolog A [K17906]
* ATG2B (112855877): autophagy-related protein 2 homolog B [K17906]
* ATG9B (112866505): autophagy-related protein 9 [K17907]
* ATG9A (112871897): autophagy-related protein 9 [K17907]
* WIPI2 (112859970): WD repeat domain phosphoinositide-interacting protein 2 [K17908]
* WIPI1 (112864581): WD repeat domain phosphoinositide-interacting protein 1 [K17908]
* ATG101 (112867375): autophagy-related protein 101 [K19730]
